# DNA damage response > DNA-protein crosslink (DPC) repair

Organism: Calamus simplicifolius
Source: MapMan bin assignment (PLAZA 5.0)

DNA damage response > DNA-protein crosslink (DPC) repair > tyrosyl-DNA phosphodiesterase (TDP1) (1):
CALSI_Maker00029932

DNA damage response > DNA-protein crosslink (DPC) repair > protein component peptidase (WSS1a) (1):
CALSI_Maker00010951

Identifier: 14.10
Parent bin: DNA damage response
Child terms with annotated genes: DNA damage response > DNA-protein crosslink (DPC) repair > tyrosyl-DNA phosphodiesterase (TDP1) (1); DNA damage response > DNA-protein crosslink (DPC) repair > protein component peptidase (WSS1a) (1)
